NAD(+) biosynthesis in Seonamhaeicola aphaedonensis

Class: Cofactor biosynthesis. Proteins placed by automatic annotation (unreviewed entries).

Sub-pathway: iminoaspartate from L-aspartate (oxidase route)
Step 1 of 1: L-aspartate oxidase (EC 1.4.3.16). Genes: DFQ02_10872 (A0A3D9H866)
  L-aspartate + O2 = iminosuccinate + H2O2 [RHEA:25876]

Sub-pathway: quinolinate from L-kynurenine
Step 1 of 3: kynurenine 3-monooxygenase (EC 1.14.13.9). Genes: kmo (DFQ02_10191, A0A3D9HKQ1)
  L-kynurenine + NADPH + O2 + H(+) = 3-hydroxy-L-kynurenine + NADP(+) + H2O [RHEA:20545]
Step 2 of 3: kynureninase (EC 3.7.1.3). Genes: kynU (DFQ02_10190, A0A3D9HKQ7)
  L-kynurenine + H2O = anthranilate + L-alanine + H(+) [RHEA:16813]
  3-hydroxy-L-kynurenine + H2O = 3-hydroxyanthranilate + L-alanine + H(+) [RHEA:25143]
Step 3 of 3: 3-hydroxyanthranilate 3,4-dioxygenase (EC 1.13.11.6). Genes: nbaC (DFQ02_10193, A0A3D9HL86)
  3-hydroxyanthranilate + O2 = (2Z,4Z)-2-amino-3-carboxymuconate 6-semialdehyde [RHEA:17953]

Sub-pathway: quinolinate from iminoaspartate
Step 1 of 1: quinolinate synthase (EC 2.5.1.72). Genes: nadA (DFQ02_10871, A0A3D9H881)
  iminosuccinate + dihydroxyacetone phosphate = quinolinate + phosphate + 2 H2O + H(+) [RHEA:25888]

Sub-pathway: nicotinate D-ribonucleotide from quinolinate
Step 1 of 1: nicotinate-nucleotide diphosphorylase (carboxylating) (EC 2.4.2.19). Genes: DFQ02_105197 (A0A3D9HEQ8)
  nicotinate beta-D-ribonucleotide + CO2 + diphosphate = quinolinate + 5-phospho-alpha-D-ribose 1-diphosphate + 2 H(+) [RHEA:12733]

Sub-pathway: deamido-NAD(+) from nicotinate D-ribonucleotide
Step 1 of 1: nicotinate-nucleotide adenylyltransferase (EC 2.7.7.18). Genes: nadD (DFQ02_101588, A0A3D9HM47)
  nicotinate beta-D-ribonucleotide + ATP + H(+) = deamido-NAD(+) + diphosphate [RHEA:22860]

Sub-pathway: NAD(+) from deamido-NAD(+) (ammonia route)
Step 1 of 1: NAD(+) synthase (EC 6.3.1.5). Genes: DFQ02_101410 (A0A3D9HM31)
  deamido-NAD(+) + NH4(+) + ATP = AMP + diphosphate + NAD(+) + H(+) [RHEA:21188]
